Nicotinate and nicotinamide metabolism - Methanobacterium formicicum BRM9
KEGG pathway mfc00760
Organism: Methanobacterium formicicum BRM9 (Prokaryotes > Archaea > Methanobacteriota > Methanobacterium)
Projected from a reference pathway through KEGG orthologs, so not all of it need apply to this organism.
Class: Metabolism > Metabolism of cofactors and vitamins

[NAD biosynthesis, aspartate => quinolinate => NAD (module M00115, partly present)]
1. L-Aspartate => Iminoaspartate. L-Aspartate + NAD+ <=> Iminoaspartate + NADH + H+ (R07410, EC 1.4.1.21). Catalysed by aspartate dehydrogenase: BRM9_0819. Alternatively: L-Aspartate + NADP+ <=> Iminoaspartate + NADPH + H+ (R07407, EC 1.4.1.21). Catalysed by aspartate dehydrogenase: BRM9_0819.
2. Iminoaspartate => Quinolinate. Quinolinate + 2 H2O + Orthophosphate <=> Iminoaspartate + Glycerone phosphate (R04292, EC 2.5.1.72). Catalysed by quinolinate synthase: nadA (BRM9_0665).
3. Quinolinate => Nicotinate D-ribonucleotide. Nicotinate D-ribonucleotide + Diphosphate + CO2 <=> Quinolinate + 5-Phospho-alpha-D-ribose 1-diphosphate (R03348, EC 2.4.2.19). Catalysed by nicotinate-nucleotide pyrophosphorylase (carboxylating): nadC (BRM9_0556).
4. Nicotinate D-ribonucleotide <=> Deamino-NAD+. ATP + Nicotinate D-ribonucleotide <=> Diphosphate + Deamino-NAD+ (R03005, EC 2.7.7.1). Catalysed by nicotinamide-nucleotide adenylyltransferase: BRM9_1088.
5. Deamino-NAD+ => NAD+. ATP + Deamino-NAD+ + Ammonia <=> AMP + Diphosphate + NAD+ (R00189, EC 6.3.1.5). Catalysed by NAD+ synthase: nadE (BRM9_0116).

[Further reactions]
* Nicotinate D-ribonucleotide <=> Nicotinate. Nicotinate D-ribonucleotide + Diphosphate + ADP + Orthophosphate <=> Nicotinate + 5-Phospho-alpha-D-ribose 1-diphosphate + ATP + H2O + H+ (R01724, EC 6.3.4.21). Catalysed by nicotinate phosphoribosyltransferase: BRM9_2224.
* Nicotinate D-ribonucleotide => Nicotinate D-ribonucleoside. Nicotinate D-ribonucleotide + H2O <=> Nicotinate D-ribonucleoside + Orthophosphate (R03346, EC 3.1.3.5). Catalysed by 5'/3'-nucleotidase: surE (BRM9_0019).
* Deamino-NAD+ => Nicotinate D-ribonucleotide. Deamino-NAD+ + H2O <=> AMP + Nicotinate D-ribonucleotide (R03004, EC 3.6.1.22). Catalysed by NAD+ diphosphatase: nudC (BRM9_1220).
* NAD+ => Nicotinamide D-ribonucleotide. NAD+ + H2O <=> AMP + Nicotinamide D-ribonucleotide (R00103, EC 3.6.1.22). Catalysed by NAD+ diphosphatase: nudC.
* Nicotinamide D-ribonucleotide <=> NAD+. ATP + Nicotinamide D-ribonucleotide <=> Diphosphate + NAD+ (R00137, EC 2.7.7.1). Catalysed by nicotinamide-nucleotide adenylyltransferase: BRM9_1088.
* NAD+ => NADP+. ATP + NAD+ <=> ADP + NADP+ (R00104, EC 2.7.1.23). Catalysed by NAD+ kinase: BRM9_1910.
* Nicotinamide D-ribonucleotide => Nicotinamide-beta-riboside. Nicotinamide D-ribonucleotide + H2O <=> Nicotinamide-beta-riboside + Orthophosphate (R02323, EC 3.1.3.5). Catalysed by 5'/3'-nucleotidase: surE.
